One subsystem of AGORA2 Acinetobacter pittii IEC338SC, a genome-scale metabolic model of Acinetobacter pittii IEC338SC, version 2.01: 5 reactions and 8 genes.

- 4-Aminobutanal + H2O + NAD+ → 4-Aminobutanoate + 2 H+ + NADH in the cytosol. Aminobutyraldehyde Dehydrogenase (EC 1.2.1.-, 1.2.1.19, 1.2.1.3), encoded by (Acinetobacter_pittii_IEC338SC__.RAST.CDS.2775 or Acinetobacter_pittii_IEC338SC__.RAST.CDS.1576 or Acinetobacter_pittii_IEC338SC__.RAST.CDS.1368 or Acinetobacter_pittii_IEC338SC__.RAST.CDS.1539 or Acinetobacter_pittii_IEC338SC__.RAST.CDS.3172) or Acinetobacter_pittii_IEC338SC__.RAST.CDS.1529. Rhea 19108; KEGG R02549; MetaNetX MNXR95191.
- 4-Aminobutanal + H2O + NADP+ ⇌ 4-Aminobutanoate + 2 H+ + NADPH in the cytosol. 4-Aminobutyraldehyde:nad[c]+ oxidoreductase (EC 1.2.1.3), encoded by Acinetobacter_pittii_IEC338SC__.RAST.CDS.1576 or Acinetobacter_pittii_IEC338SC__.RAST.CDS.2775 or Acinetobacter_pittii_IEC338SC__.RAST.CDS.3172 or Acinetobacter_pittii_IEC338SC__.RAST.CDS.1539 or Acinetobacter_pittii_IEC338SC__.RAST.CDS.1368. MetaNetX MNXR14923.
- L-aspartate + H+ → beta-alanine + CO2 in the cytosol. Aspartate 1-Decarboxylase (EC 4.1.1.11, 4.1.1.15), encoded by Acinetobacter_pittii_IEC338SC__.RAST.CDS.1215. Rhea 19500; KEGG R00489; MetaNetX MNXR96077.
- beta-alanine + Pyruvate ⇌ L-alanine + 3-oxopropanoate in the cytosol. B-alanine-pyruvate aminotransferase (EC 2.6.1.18), encoded by Acinetobacter_pittii_IEC338SC__.RAST.CDS.2375. MetaNetX MNXR738.
- beta-Aminopropion aldehyde + H2O + NAD+ → beta-alanine + 2 H+ + NADH in the cytosol. Beta-Aminopropion Aldehyde:NAD+ Oxidoreductase, encoded by Acinetobacter_pittii_IEC338SC__.RAST.CDS.1576 or Acinetobacter_pittii_IEC338SC__.RAST.CDS.2775 or Acinetobacter_pittii_IEC338SC__.RAST.CDS.1539 or Acinetobacter_pittii_IEC338SC__.RAST.CDS.3172 or Acinetobacter_pittii_IEC338SC__.RAST.CDS.1368. MetaNetX MNXR95891.

Genes: Acinetobacter_pittii_IEC338SC__.RAST.CDS.2775, Acinetobacter_pittii_IEC338SC__.RAST.CDS.1576, Acinetobacter_pittii_IEC338SC__.RAST.CDS.1368, Acinetobacter_pittii_IEC338SC__.RAST.CDS.1539, Acinetobacter_pittii_IEC338SC__.RAST.CDS.3172, Acinetobacter_pittii_IEC338SC__.RAST.CDS.1529, Acinetobacter_pittii_IEC338SC__.RAST.CDS.2375, Acinetobacter_pittii_IEC338SC__.RAST.CDS.1215

Subsystem: Beta-alanine metabolism